One subsystem of EMBL GEMs Methylomonas koyamae R 45383, a genome-scale metabolic model of Methylomonas koyamae R 45383: 3 reactions and 2 genes.
The model file names no subsystems; reactions are grouped by the subsystem or pathway that their identifiers have in BiGG, VMH, KEGG or MetaCyc, so a group may be only a fragment of its pathway.

1. HPA permease
   H+ [periplasm] + 3 Hydroxyphenylacetic acid [periplasm] -> H+ [cytosol] + 3 Hydroxyphenylacetic acid [cytosol]
   Genes: WP_064030884.1

2. HPA monooxygenase, EC 1.14.14.9
   H+ + NADH + O2 + 3 Hydroxyphenylacetic acid -> H2O + NAD+ + 3-4-Dihydroxyphenylacetate  (cytosol)

3. Phenylacetic acid transport via outer membrane porin
   Phenylacetic acid [extracellular space] <-> Phenylacetic acid [periplasm]
   Genes: WP_064028746.1

Genes: WP_064030884.1, WP_064028746.1

Subsystem: Aromatic Acid Breakdown